Organism: Flavivirga aquatica. Proteins placed by automatic annotation (unreviewed entries).

Sub-pathway: phosphatidylethanolamine from CDP-diacylglycerol
Step 2 of 2: phosphatidylserine decarboxylase (EC 4.1.1.65). Genes: psd (A8C32_07850, A0A1E5SIZ0)
  a 1,2-diacyl-sn-glycero-3-phospho-L-serine + H(+) = a 1,2-diacyl-sn-glycero-3-phosphoethanolamine + CO2 [RHEA:20828]

Pathway: phosphatidylethanolamine biosynthesis (phospholipid metabolism) in Flavivirga aquatica.
